Pyrimidine salvage in Pseudonocardia autotrophica NBRC 12743

Genome GCF_003945385.1 (Actinomycetota); 10 of 11 orthologous groups present.

- Cdd, Cytidine deaminase (COG0295; EC 3.5.4.5): Pdca_RS28225 (WP_085914847.1, 138 aa)
- SsnA, Cytosine deaminase (COG0402; EC 3.5.4.1): Pdca_RS05155 (WP_085911767.1, 475 aa), Pdca_RS16745 (WP_085912305.1, 508 aa), Pdca_RS18465 (WP_232021047.1, 491 aa), Pdca_RS33515 (WP_085915030.1, 445 aa)
- Upp, Uracil phosphoribosyltransferase (COG0035; EC 2.4.2.9): Pdca_RS28185 (WP_085914841.1, 207 aa)
- PyrR, Uracil phosphoribosyltransferase (COG2065; EC 2.4.2.9): Pdca_RS15545 (WP_085913905.1, 196 aa)
- Udk, Uridine kinase (COG0572; EC 2.7.1.48): Pdca_RS08020 (WP_232021463.1, 295 aa)
- DeoA, Thymidine phosphorylase (COG0213; EC 2.4.2.4): Pdca_RS28220 (WP_085914846.1, 430 aa)
- NrdB, Ribonucleotide reductase beta subunit (COG0208; EC 1.17.4.1): Pdca_RS14380 (WP_085914391.1, 253 aa), Pdca_RS30455 (WP_085910543.1, 356 aa)
- NrdA, Ribonucleotide reductase alpha subunit (COG0209; EC 1.17.4.1): Pdca_RS10195 (WP_166665928.1, 970 aa), Pdca_RS30450 (WP_085910544.1, 996 aa)
- Udp, Uridine phosphorylase (COG2820; EC 2.4.2.3): Pdca_RS01785 (WP_232021375.1, 256 aa)
- URH1, Pyrimidine-specific ribonucleoside hydrolase (COG1957; EC 3.2.2.8): Pdca_RS10390 (WP_232021503.1, 310 aa), Pdca_RS26720 (WP_085910823.1, 304 aa), Pdca_RS29405 (WP_085915848.1, 329 aa)
Not found in this genome: Tdk (COG1435)
